Coenzyme metabolism > phylloquinone biosynthesis
Lotus japonicus, MapMan bin assignment (MapMan store resource 543)

Identifier: 7.14
Parent bin: Coenzyme metabolism
Child terms with annotated genes: Coenzyme metabolism > phylloquinone biosynthesis > salvage phytyl-diphosphate biosynthesis (1); Coenzyme metabolism > phylloquinone biosynthesis > isochorismate synthase (ICS) (1); Coenzyme metabolism > phylloquinone biosynthesis > multifunctional phylloquinone biosynthesis protein (PHYLLO) (1); Coenzyme metabolism > phylloquinone biosynthesis > 2-succinylbenzoate:CoA ligase (MenE) (1); Coenzyme metabolism > phylloquinone biosynthesis > 1,4-dihydroxy-2-naphthoyl-CoA synthase (MenB/DHNS) (1); Coenzyme metabolism > phylloquinone biosynthesis > 1,4-dihydroxy-2-naphthoyl-CoA thioesterase (MenH/DHNAT) (1); Coenzyme metabolism > phylloquinone biosynthesis > 1,4-dihydroxy-2-naphtoate-phytyltransferase (MenA/ABC4) (1); Coenzyme metabolism > phylloquinone biosynthesis > 2-phytyl-1,4-naphthoquinone methyltransferase (MenG) (1)

Coenzyme metabolism > phylloquinone biosynthesis > salvage phytyl-diphosphate biosynthesis (1):
lotjagi3g1v0304300

Coenzyme metabolism > phylloquinone biosynthesis > isochorismate synthase (ICS) (1):
- lotjagi3g1v0226900

Coenzyme metabolism > phylloquinone biosynthesis > multifunctional phylloquinone biosynthesis protein (PHYLLO) (1):
- lotjagi4g1v0153600

Coenzyme metabolism > phylloquinone biosynthesis > 2-succinylbenzoate:CoA ligase (MenE) (1):
- lotjagi6g1v0270700

Coenzyme metabolism > phylloquinone biosynthesis > 1,4-dihydroxy-2-naphthoyl-CoA synthase (MenB/DHNS) (1):
lotjagi4g1v0167500

Coenzyme metabolism > phylloquinone biosynthesis > 1,4-dihydroxy-2-naphthoyl-CoA thioesterase (MenH/DHNAT) (1):
- lotjagi6g1v0218200

Coenzyme metabolism > phylloquinone biosynthesis > 1,4-dihydroxy-2-naphtoate-phytyltransferase (MenA/ABC4) (1):
- lotjagi4g1v0037300

Coenzyme metabolism > phylloquinone biosynthesis > 2-phytyl-1,4-naphthoquinone methyltransferase (MenG) (1):
lotjagi2g1v0323100
